Organism: Glycine max
Source: MapMan bin assignment (MapMan store resource 533)

Genes assigned to this bin (6):
- LOC100804448 (putative SNAP25 homologous protein SNAP30)
- LOC100806698 (SNAP25 homologous protein SNAP33)
- LOC100794076 (SNAP25 homologous protein SNAP33-like)
- LOC100809874 (SNAP25 homologous protein SNAP33)
- LOC100793323 (SNAP25 homologous protein SNAP33-like)
- LOC100806781 (putative SNAP25 homologous protein SNAP30)

MapMan bin: Vesicle trafficking > multi-pathway trafficking regulation > target membrane fusion > SNARE membrane fusion complexes > Qbc-type SNARE components > SNAP25-group component
Identifier: 22.5.3.1.3.1
Parent bin: Vesicle trafficking > multi-pathway trafficking regulation > target membrane fusion > SNARE membrane fusion complexes > Qbc-type SNARE components
